# Adrenergic signaling in cardiomyocytes - Carassius gibelio (silver crucian carp) (part 2 of 2)
KEGG pathway cgib04261
Organism: Carassius gibelio (silver crucian carp) (Eukaryotes > Animals > Fishes > Cypriniformes)
Projected from a reference pathway through KEGG orthologs, so not all of it need apply to this organism.

Genes:
  127961897: potassium voltage-gated channel KQT-like subfamily member 1 [K04926]
  calml4a (127962064): calmodulin-like protein 4a [K02183]
  127962352: serine/threonine-protein phosphatase PP1-beta catalytic subunit [K06269; EC 3.1.3.16]
  creb3l1 (127962682): cyclic AMP-responsive element-binding protein 3-like protein 1 isoform X1 [K09048]
  myl2b (127963050): myosin regulatory light chain 2 [K10351]
  127963129: voltage-dependent calcium channel L type alpha-1D [K04851]
  cacna2d3a (127963142): voltage-dependent calcium channel alpha-2/delta-3 [K04860]
  127963306: p38 MAP kinase [K04441; EC 2.7.11.24]
  127963308: p38 MAP kinase [K04441; EC 2.7.11.24]
  atp2b3a (127963569): P-type Ca2+ transporter type 2B [K05850; EC 7.2.2.10]
  127963602: P-type Ca2+ transporter type 2A [K05853; EC 7.2.2.10]
  127963612: p38 MAP kinase [K04441; EC 2.7.11.24]
  cacna1sb (127963663): voltage-dependent calcium channel L type alpha-1S [K04857]
  127963713: p38 MAP kinase [K04441; EC 2.7.11.24]
  127963762: serine\/threonine-protein phosphatase 2A 55 kDa regulatory subunit B alpha isoform-like [K04354]
  127963943: cyclic AMP-responsive element-binding protein 3-like protein 3 [K09048]
  127964033: alpha-1A adrenergic receptor-like [K04135]
  gnai3 (127964082): guanine nucleotide-binding protein G(i) subunit alpha [K04630]
  cacna1fb (127964170): voltage-dependent calcium channel L type alpha-1F [K04853]
  127964447: voltage-dependent calcium channel beta-4 [K04865]
  127964859: adenylate cyclase 5 [K08045; EC 4.6.1.1]
  127965011: serine\/threonine-protein phosphatase 2A regulatory subunit B'' subunit beta-like isoform X1 [K11583]
  atf2 (127965330): cyclic AMP-dependent transcription factor ATF-2 isoform X1 [K04450]
  127965430: Rap guanine nucleotide exchange factor 4 [K04351]
  127965540: cyclic AMP-responsive element-binding protein 1-like [K05870]
  popdc2 (127965587): popeye domain-containing protein 2 [K26206]
  akt2l (127965879): RAC serine/threonine-protein kinase [K04456; EC 2.7.11.1]
  ppp2cb (127965984): serine/threonine-protein phosphatase 2A catalytic subunit beta isoform [K04382; EC 3.1.3.16]
  127966071: calcium/calmodulin-dependent protein kinase (CaM kinase) II [K04515; EC 2.7.11.17]
  127966343: serine\/threonine-protein phosphatase 2A 55 kDa regulatory subunit B alpha isoform [K04354]
  adra1ab (127966344): alpha-1A adrenergic receptor [K04135]
  127966368: tropomyosin 2 [K10374]
  127966576: serine/threonine-protein phosphatase alpha-2 isoform-like [K06269; EC 3.1.3.16]
  127967775: cAMP-dependent protein kinase catalytic subunit alpha-like [K04345; EC 2.7.11.11]
  slc8a1a (127967808): sodium/calcium exchanger 1a isoform X1 [K05849]
  127967826: guanine nucleotide-binding protein G(i) subunit alpha-2-like [K04630]
  atp2b2 (127968058): P-type Ca2+ transporter type 2B [K05850; EC 7.2.2.10]
  mapk14b (127968271): p38 MAP kinase [K04441; EC 2.7.11.24]
  127968377: voltage-dependent calcium channel L type alpha-1D [K04851]
  cacna2d3 (127968378): voltage-dependent calcium channel alpha-2/delta-3 [K04860]
  127968658: P-type Ca2+ transporter type 2B [K05850; EC 7.2.2.10]
  127968924: calcium/calmodulin-dependent protein kinase (CaM kinase) II [K04515; EC 2.7.11.17]
  127968986: serine\/threonine-protein phosphatase 2A 55 kDa regulatory subunit B delta isoform-like [K04354]
  127969054: calmodulin-1 [K02183]
  adrb1 (127969102): beta-1 adrenergic receptor [K04141]
  127969344: myosin light chain 4 [K12750]
  127969870: RAC serine/threonine-protein kinase [K04456; EC 2.7.11.1]
  ppp2r5d (127969894): serine\/threonine-protein phosphatase 2A 56 kDa regulatory subunit delta isoform [K11584]
  127969939: calcium/calmodulin-dependent protein kinase (CaM kinase) II [K04515; EC 2.7.11.17]
  127970186: calmodulin-1 [K02183]
  ppp2r5eb (127970284): protein phosphatase 2, regulatory subunit B', epsilon [K11584]
  127970357: angiotensinogen [K09821]
  acta1b (127970770): actin alpha 1, skeletal muscle b [K12314]
  slc8a3 (127970774): sodium/calcium exchanger 3 isoform X1 [K05849]
  127971312: serine\/threonine-protein phosphatase 2A 55 kDa regulatory subunit B beta isoform-like [K04354]
  adra1bb (127971449): adrenoceptor alpha 1Bb [K04136]
  127971797: serine\/threonine-protein phosphatase 2A 55 kDa regulatory subunit B beta isoform-like isoform X1 [K04354]
  127971864: beta-2 adrenergic receptor-like [K04142]
  127971865: beta-2 adrenergic receptor-like [K04142]
  127971951: serine/threonine-protein phosphatase 2A catalytic subunit alpha isoform-like [K04382; EC 3.1.3.16]
  atp1b4 (127971977): sodium/potassium-transporting ATPase subunit beta [K01540]
  scn4ba (127972621): voltage-gated sodium channel type IV beta [K04848]
  127972775: serine\/threonine-protein phosphatase 2A 55 kDa regulatory subunit B beta isoform-like isoform X1 [K04354]
  calm3a (127972837): calmodulin 3a (phosphorylase kinase, delta) [K02183]
  127972886: sodium/potassium-transporting ATPase subunit beta [K01540]
  127972942: sodium/calcium exchanger 2-like isoform X1 [K05849]
  camk2d2 (127972945): calcium/calmodulin-dependent protein kinase (CaM kinase) II [K04515; EC 2.7.11.17]
  127973019: guanine nucleotide-binding protein G(i) subunit alpha-1 [K04630]
  127973732: voltage-dependent calcium channel L type alpha-1C [K04850]
  cacna2d1a (127974291): voltage-dependent calcium channel alpha-2/delta-1 [K04858]
  127974388: sodium/potassium-transporting ATPase subunit alpha-3 isoform X1 [K01539; EC 7.2.2.13]
  127974391: adenylate cyclase 3 [K08043; EC 4.6.1.1]
  cacng7b (127974515): voltage-dependent calcium channel gamma-7 [K04872]
  adcy2a (127974531): adenylate cyclase 2 [K08042; EC 4.6.1.1]
  creb5b (127974585): cyclic AMP-responsive element-binding protein 5 isoform X1 [K09047]
  popdc1 (127974862): blood vessel epicardial substance [K21108]
  popdc3 (127974863): popeye domain-containing protein 3 [K26207]
  127974998: sodium/hydrogen exchanger 1-like [K05742]
  127975219: P-type Ca2+ transporter type 2B [K05850; EC 7.2.2.10]
  cacng6b (127975235): voltage-dependent calcium channel gamma-6 [K04871]
  127975507: voltage-gated sodium channel type I beta [K04845]
  cacng8b (127975547): voltage-dependent calcium channel gamma-8 [K04873]
  plcb2 (127975794): phosphatidylinositol phospholipase C, beta [K05858; EC 3.1.4.11]
  kcnk2a (127975909): potassium channel subfamily K member 2 [K04913]
  127976166: troponin T, cardiac muscle [K12045]
  127976170: cardiac phospholamban-like [K05852]
  calm1a (127976239): calmodulin-1a [K02183]
  slc8a1b (127976295): sodium/calcium exchanger 1b isoform X1 [K05849]
  rps6ka5 (127976337): ribosomal protein S6 kinase alpha-5 [K04445; EC 2.7.11.1]
  127976340: phosphatidylinositol phospholipase C, beta [K05858; EC 3.1.4.11]
  plcb4a (127976341): phosphatidylinositol phospholipase C, beta [K05858; EC 3.1.4.11]
  127976372: serine/threonine-protein phosphatase PP1-beta catalytic subunit-like [K06269; EC 3.1.3.16]
  ryr2b (127976444): ryanodine receptor 2 [K04962]
  akt1 (127976560): RAC serine/threonine-protein kinase [K04456; EC 2.7.11.1]
  127976778: actin, alpha skeletal muscle [K12314]
  127976952: phosphatidylinositol phospholipase C, beta [K05858; EC 3.1.4.11]
  127977265: voltage-dependent calcium channel alpha-2/delta-1 [K04858]
  akt2 (127977516): RAC serine/threonine-protein kinase [K04456; EC 2.7.11.1]
  127977653: troponin T, cardiac muscle [K12045]
  mapk12b (127977806): p38 MAP kinase [K04441; EC 2.7.11.24]
  mapk11 (127977816): p38 MAP kinase [K04441; EC 2.7.11.24]
  mapk12a (127977875): p38 MAP kinase [K04441; EC 2.7.11.24]
  127978518: cyclic AMP-responsive element-binding protein 3-like protein 2 isoform X1 [K09048]
  creb5a (127978585): cyclic AMP-responsive element-binding protein 5 [K09047]
  127978632: voltage-gated sodium channel type I beta [K04845]
  127978718: voltage-dependent calcium channel gamma-7 [K04872]
  127978724: voltage-dependent calcium channel gamma-8 [K04873]
  127978774: voltage-dependent calcium channel gamma-6 [K04871]
  127978781: phosphatidylinositol-4,5-bisphosphate 3-kinase catalytic subunit gamma [K21289; EC 2.7.1.153]
  127978924: tropomyosin alpha-3 chain isoform X1 [K10373]
  adcy2b (127979001): adenylate cyclase 2 [K08042; EC 4.6.1.1]
  127979057: sodium/potassium-transporting ATPase subunit beta [K01540]
  127979193: cyclic AMP-dependent transcription factor ATF-6 beta-like isoform X1 [K09049]
  atp1a3a (127979328): sodium/potassium-transporting ATPase subunit alpha-3a [K01539; EC 7.2.2.13]
  127983494: phosphatidylinositol phospholipase C, beta [K05858; EC 3.1.4.11]
  ppp2r5a (127983606): serine\/threonine-protein phosphatase 2A 56 kDa regulatory subunit alpha isoform [K11584]
  127983655: RAC serine/threonine-protein kinase [K04456; EC 2.7.11.1]
  127983755: adenylate cyclase 8 [K08048; EC 4.6.1.1]
  127983864: adenylate cyclase 1 [K08041; EC 4.6.1.1]
  ppp2r5ea (127983919): protein phosphatase 2, regulatory subunit B', epsilon [K11584]
  actc2 (127983981): actin, alpha, cardiac muscle 2 [K12314]
  ppp2r5cb (127984003): protein phosphatase 2, regulatory subunit B', gamma b isoform X1 [K11584]
  kcnk2b (127984077): potassium channel subfamily K member 2 [K04913]
  actc1a (127984180): actin, alpha cardiac muscle 1a [K12314]
  calm1b (127984211): calmodulin-1b [K02183]
  127984289: adenylate cyclase 3 [K08043; EC 4.6.1.1]
  127985494: calmodulin-1 [K02183]
  127985664: voltage-dependent calcium channel gamma-3 [K04868]
  127985682: serine\/threonine-protein phosphatase 2A 55 kDa regulatory subunit B beta isoform-like isoform X1 [K04354]
  atp2a2b (127985745): P-type Ca2+ transporter type 2A [K05853; EC 7.2.2.10]
  adrb2b (127985972): adrenoceptor beta 2, surface b [K04142]
  ppp2cab (127986230): serine/threonine-protein phosphatase 2A catalytic subunit alpha isoform [K04382; EC 3.1.3.16]
  127986448: calcium/calmodulin-dependent protein kinase (CaM kinase) II [K04515; EC 2.7.11.17]
  adra1ba (127986557): alpha-1A adrenergic receptor [K04136]
  cacna1sa (127987679): voltage-dependent calcium channel L type alpha-1S [K04857]
  127987842: cyclic AMP-responsive element-binding protein 3-like protein 3-A isoform X1 [K09048]
  tpm4a (127987911): tropomyosin 4 [K10375]
  fxyd2 (127987958): sodium/potassium-transporting ATPase subunit gamma [K01538]
  adcy9a (127988423): adenylate cyclase 9 [K08049; EC 4.6.1.1]
  127988805: myosin light chain 4 [K12750]
  127989724: myosin light chain 4 [K12750]
  127993703: guanine nucleotide-binding protein G(q) subunit alpha-like [K04634]
  127994569: serine\/threonine-protein phosphatase 2A 65 kDa regulatory subunit A beta isoform [K03456]
  128003574: sodium/potassium-transporting ATPase subunit beta [K01540]
  scn4bb (128004050): voltage-gated sodium channel type IV beta [K04848]
  128004872: sodium/calcium exchanger 2-like isoform X1 [K05849]
  128007784: P-type Ca2+ transporter type 2A [K05853; EC 7.2.2.10]
  128011117: p38 MAP kinase [K04441; EC 2.7.11.24]
  128011118: voltage-dependent calcium channel beta-3 [K04864]
  128011259: adenylate cyclase 6 [K08046; EC 4.6.1.1]
  128011305: voltage-dependent calcium channel beta-3 [K04864]
  atp2b3b (128011320): P-type Ca2+ transporter type 2B [K05850; EC 7.2.2.10]
  128011334: Rap guanine nucleotide exchange factor 3 [K08014]
  128011484: sodium/potassium-transporting ATPase subunit beta [K01540]
  tnnc1b (128011574): troponin C, slow skeletal and cardiac muscles [K05865]
  128011687: type-2 angiotensin II receptor-like [K04167]
  128011825: adenylate cyclase 6 [K08046; EC 4.6.1.1]
  128011979: troponin T, cardiac muscle [K12045]
  camk2b1 (128012275): calcium/calmodulin-dependent protein kinase (CaM kinase) II [K04515; EC 2.7.11.17]
  128012821: sodium/potassium-transporting ATPase subunit alpha-1-like [K01539; EC 7.2.2.13]
  smyhc1 (128012824): myosin heavy chain 6/7 [K17751]
  atp1a1a.4 (128012895): sodium/potassium-transporting ATPase subunit alpha-1a.4 [K01539; EC 7.2.2.13]
  agtr1b (128013037): type-1 angiotensin II receptor A [K04166]
  128013154: apoptosis regulator Bcl-2-like [K02161]
  cremb (128013162): cAMP responsive element modulator b [K09052]
  scn5lab (128013502): voltage-gated sodium channel type V alpha [K04838]
  calml4b (128013890): calmodulin-like protein 4 [K02183]
  128013953: mitogen-activated protein kinase 1 [K04371; EC 2.7.11.24]
  kcnq1.2 (128014027): potassium voltage-gated channel KQT-like subfamily member 1 [K04926]
  tnnt2d (128014052): troponin T, cardiac muscle [K12045]
  128014098: tropomyosin alpha-1 chain-like isoform X1 [K10373]
  128014314: guanine nucleotide-binding protein G(i) subunit alpha-1-like [K04630]
  atp2b1b (128014481): P-type Ca2+ transporter type 2B [K05850; EC 7.2.2.10]
  acte1 (128014725): beta-actin-like protein 2 [K12314]
  128014916: serine/threonine-protein phosphatase PP1-gamma catalytic subunit B-like [K06269; EC 3.1.3.16]
  128015302: cyclic AMP-dependent transcription factor ATF-4-like isoform X1 [K04374]
  128015303: voltage-dependent calcium channel gamma-2 [K04867]
  128015343: Rap guanine nucleotide exchange factor 4 [K04351]
  128015412: voltage-dependent calcium channel beta-4 [K04865]
  128015459: classical protein kinase C alpha type [K02677; EC 2.7.11.13]
  128015460: voltage-dependent calcium channel gamma-5 [K04870]
  128015466: voltage-dependent calcium channel gamma-1 [K04866]
  128015506: phosphoinositide-3-kinase regulatory subunit 5/6 [K21290]
  128015507: phosphoinositide-3-kinase regulatory subunit 5/6 [K21290]
  128015589: sodium/potassium-transporting ATPase subunit beta [K01540]
  128015937: guanine nucleotide-binding protein G(s) subunit alpha-like isoform X1 [K04632]
  128015946: cyclic AMP-responsive element-binding protein 1-like isoform X1 [K05870]
  128015985: guanine nucleotide-binding protein G(i) subunit alpha-2 [K04630]
  128015996: voltage-dependent calcium channel alpha-2/delta-2 [K04859]
  128016014: troponin T, cardiac muscle [K12045]
  128016312: calmodulin-like protein 4 [K02183]
  128016436: voltage-dependent calcium channel beta-2 [K04863]
  128016599: calcium/calmodulin-dependent protein kinase (CaM kinase) II [K04515; EC 2.7.11.17]
  128016619: potassium voltage-gated channel KQT-like subfamily member 1 [K04926]
  128016808: cyclic AMP-responsive element-binding protein 3-like protein 1 isoform X1 [K09048]
  128016846: adenylate cyclase 7 [K08047; EC 4.6.1.1]
  128016989: tropomyosin alpha-1 chain [K10373]
  128017069: P-type Ca2+ transporter type 2A [K05853; EC 7.2.2.10]
  128017098: serine\/threonine-protein phosphatase 2A 56 kDa regulatory subunit beta isoform-like [K11584]
  128017398: alpha-1D adrenergic receptor-like [K04137]
  128017591: serine/threonine-protein phosphatase PP1-beta catalytic subunit-like [K06269; EC 3.1.3.16]
  128017857: cAMP-dependent protein kinase catalytic subunit alpha-like [K04345; EC 2.7.11.11]
  cacna1fa (128018341): voltage-dependent calcium channel L type alpha-1F [K04853]
  128018511: cyclic AMP-responsive element-binding protein 3-like protein 4 [K09048]
  128018620: voltage-dependent calcium channel L type alpha-1S [K04857]
  128018643: guanine nucleotide-binding protein G(i) subunit alpha-3-like [K04630]
  128018668: p38 MAP kinase [K04441; EC 2.7.11.24]
  128018705: voltage-dependent calcium channel L type alpha-1F [K04853]
  128018873: P-type Ca2+ transporter type 2B [K05850; EC 7.2.2.10]
  128018909: P-type Ca2+ transporter type 2A [K05853; EC 7.2.2.10]
  128018929: p38 MAP kinase [K04441; EC 2.7.11.24]
  adra1aa (128018993): adrenoceptor alpha 1Aa [K04135]
  ppp2r2aa (128018996): serine\/threonine-protein phosphatase 2A 55 kDa regulatory subunit B alpha isoform [K04354]
  128019022: myosin regulatory light chain 2 [K10351]
  128019591: cyclic AMP-dependent transcription factor ATF-2-like [K04450]
  rapgef4a (128019598): Rap guanine nucleotide exchange factor 4 [K04351]
  128019847: cyclic AMP-responsive element-binding protein 1 [K05870]
  128019974: serine\/threonine-protein phosphatase 2A regulatory subunit B'' subunit beta-like isoform X1 [K11583]
  128019995: sodium/potassium-transporting ATPase subunit alpha-1 [K01539; EC 7.2.2.13]
  128020010: adenylate cyclase 5 [K08045; EC 4.6.1.1]
  cacnb4a (128020013): voltage-dependent calcium channel beta-4 [K04865]
  128020021: actin, alpha skeletal muscle 2 [K12314]
  128020093: RAC serine/threonine-protein kinase [K04456; EC 2.7.11.1]
  128020784: calcium/calmodulin-dependent protein kinase (CaM kinase) II [K04515; EC 2.7.11.17]
  128021333: serine\/threonine-protein phosphatase 2A 55 kDa regulatory subunit B alpha isoform-like [K04354]
  128021429: tropomyosin 2 [K10374]
  128021558: serine/threonine-protein phosphatase 2A catalytic subunit beta isoform [K04382; EC 3.1.3.16]
  128021674: alpha-1A adrenergic receptor-like [K04135]
  adcy1b (128022044): adenylate cyclase 1 [K08041; EC 4.6.1.1]
  128022121: voltage-dependent calcium channel L type alpha-1D [K04851]
  128022123: voltage-dependent calcium channel alpha-2/delta-3 [K04860]
  128022163: guanine nucleotide-binding protein G(i) subunit alpha-2-like isoform X1 [K04630]
  128022208: sodium/calcium exchanger 1-like isoform X1 [K05849]
  128022362: P-type Ca2+ transporter type 2B [K05850; EC 7.2.2.10]
  128022597: p38 MAP kinase [K04441; EC 2.7.11.24]
  128022625: cAMP-dependent protein kinase catalytic subunit alpha-like [K04345; EC 2.7.11.11]
  128024411: cAMP-dependent protein kinase catalytic subunit beta-like [K04345; EC 2.7.11.11]
  atp2a1l (128024912): P-type Ca2+ transporter type 2A [K05853; EC 7.2.2.10]
  ppp1cab (128024914): protein phosphatase 1, catalytic subunit, alpha isozyme b [K06269; EC 3.1.3.16]
  128025035: myosin light chain 4 [K12750]
  bcl2b (128025189): apoptosis regulator Bcl-2 [K02161]
  calm2b (128025263): calmodulin 2b, (phosphorylase kinase, delta) [K02183]
  128025364: beta-1 adrenergic receptor-like [K04141]
  128025447: calcium/calmodulin-dependent protein kinase (CaM kinase) II [K04515; EC 2.7.11.17]
  128025486: serine\/threonine-protein phosphatase 2A 55 kDa regulatory subunit B delta isoform [K04354]
  ryr2a (128025589): ryanodine receptor 2 [K04962]
  128026000: serine\/threonine-protein phosphatase 2A 56 kDa regulatory subunit epsilon isoform isoform X1 [K11584]
  128026031: sodium/calcium exchanger 3-like isoform X1 [K05849]
  128026230: actin, alpha skeletal muscle 2-like [K12314]
  128026239: angiotensinogen [K09821]
  128026274: calcium/calmodulin-dependent protein kinase (CaM kinase) II [K04515; EC 2.7.11.17]
  128026318: RAC serine/threonine-protein kinase [K04456; EC 2.7.11.1]
  calm2a (128026459): calmodulin 2a (phosphorylase kinase, delta) [K02183]
  128026494: serine\/threonine-protein phosphatase 2A 56 kDa regulatory subunit delta isoform [K11584]
  128026987: sodium/potassium-transporting ATPase subunit beta [K01540]
  128027182: beta-2 adrenergic receptor-like [K04142]
  128027206: sodium/potassium-transporting ATPase subunit beta [K01540]
  128027494: alpha-1A adrenergic receptor-like [K04136]
  ppp2caa (128027577): protein phosphatase 2 catalytic subunit alpha a [K04382; EC 3.1.3.16]
  128027623: serine\/threonine-protein phosphatase 2A 55 kDa regulatory subunit B beta isoform-like isoform X1 [K04354]
  128027799: serine\/threonine-protein phosphatase 2A 55 kDa regulatory subunit B beta isoform-like [K04354]
  128028498: myosin heavy chain 6/7 [K17751]
  128028524: myosin heavy chain 6/7 [K17751]
  atp1b3b (128028728): sodium/potassium-transporting ATPase subunit beta [K01540]
  128028785: calmodulin-alpha isoform X1 [K02183]
  128028797: voltage-gated sodium channel type IV beta [K04848]
  128028883: type-1 angiotensin II receptor-like [K04166]
  128029010: serine\/threonine-protein phosphatase 2A regulatory subunit B'' subunit alpha-like [K11583]
  128029520: sodium/calcium exchanger 2-like isoform X1 [K05849]
  128030171: voltage-dependent calcium channel gamma-7 [K04872]
  creb3l4 (128030265): cyclic AMP-responsive element-binding protein 3-like protein 4 [K09048]
  128030322: sodium/hydrogen exchanger 1-like [K05742]
  scn1ba (128030427): voltage-gated sodium channel type I beta [K04845]
  si:ch211-225p5.8 (128030428): sodium channel subunit beta-1 [K04845]
  128030739: sodium/potassium-transporting ATPase subunit alpha-3-like [K01539; EC 7.2.2.13]
  128030773: voltage-dependent calcium channel gamma-6 [K04871]
  128030775: voltage-dependent calcium channel gamma-8 [K04873]
  128030994: cyclic AMP-responsive element-binding protein 5-like isoform X1 [K09047]
  adcy3a (128031089): adenylate cyclase 3 [K08043; EC 4.6.1.1]
  128031331: phosphatidylinositol phospholipase C, beta [K05858; EC 3.1.4.11]
  si:ch211-132f19.7 (128031463): adenylate cyclase type 8 [K08048; EC 4.6.1.1]
  ppp2r3c (128031753): serine\/threonine-protein phosphatase 2A regulatory subunit B'' subunit gamma [K11583]
  128031818: phosphatidylinositol phospholipase C, beta [K05858; EC 3.1.4.11]

Compounds on the reference map, across all species:
Calcium cation; H+; Diacylglycerol; Potassium cation; L-Noradrenaline; 3',5'-Cyclic AMP; L-Adrenaline; D-myo-Inositol 1,4,5-trisphosphate; Sodium cation; Isoproterenol

Related pathways:
  Calcium signaling pathway; Cardiac muscle contraction
